A KEGG organism pathway
Organism: Metamycoplasma cloacale (Prokaryotes > Bacteria > Mycoplasmatota > Metamycoplasma)
The steps and any description are KEGG's general ones. This genome's genes are matched to them by orthology.

Genes
DK849_01590: DNA-directed RNA polymerase subunit beta [K03043; EC 2.7.7.6]
rpoC (DK849_01595): DNA-directed RNA polymerase subunit beta' [K03046; EC 2.7.7.6]
DK849_01360: DNA-directed RNA polymerase subunit alpha [K03040; EC 2.7.7.6]

Name of this pathway: RNA polymerase - Metamycoplasma cloacale
KEGG pathway mclo03020
Class: Genetic Information Processing > Transcription
